Autophagy - other - Anas acuta (northern pintail)
KEGG pathway aacu04136
Organism: Anas acuta (northern pintail) (Eukaryotes > Animals > Birds > Anseriformes)
Projected from a reference pathway through KEGG orthologs, so not all of it need apply to this organism.
Only part of this genome's gene assignments is listed here.
Class: Cellular Processes > Transport and catabolism

Autophagy is a degradative pathway for the removal of cytoplasmic materials in eukaryotic cells, and is characterized by the formation of a double-membrane structure called the autophagosome, either in a housekeeping capacity or during stress and senescence. The process of autophagy could be divided into several stages: induction, vesicle nucleation, elongation and closure, and fusion and digestion. Most essential autophagic machineries are conserved throughout eukaryotes (see map04140 for animals and map04138 for fungi). This map is for other eukaryotes including plants and protists, where autophagy related genes (ATGs) play similar roles in the life cycle. However, autophagy has been relatively less studied in lower eukaryotes.

[Interactions and regulation (reference wiring, genes placed by orthology)]
- RPTOR binds MTOR.
- MTOR binds MLST8.
- The complex of RPTOR + MTOR + MLST8 inhibits the complex of ULK2 + ATG13 + ATG101 by phosphorylation.
- The complex of RPTOR + MTOR + MLST8 activates IGBP1.
- IGBP1 activates PPP2CB/PPP2CA.
- PPP2CB/PPP2CA inhibits the complex of ULK2 + ATG13 + ATG101 by dephosphorylation.
- ULK2 activates ATG13.
- ATG13 binds ATG101.
- PIK3C3 activates 1-Phosphatidyl-D-myo-inositol by phosphorylation.
- ATG10 activates ATG12.
- ATG5 binds ATG12.
- ATG16L1 binds the complex of ATG12 + ATG5.
- The complex of ATG16L1 + ATG12 + ATG5 indirectly activates GABARAPL1/GABARAPL2.
- The complex of ATG16L1 + ATG12 + ATG5 activates ATG3.
- ATG3 activates GABARAPL1/GABARAPL2.
- 137849011 [ATG4]/137859949 [ATG4]/137863462 [ATG4] activates GABARAPL1/GABARAPL2.
- 137849011 [ATG4]/137859949 [ATG4]/137863462 [ATG4] inhibits the complex of GABARAPL1/GABARAPL2 + Phosphatidylethanolamine.
- ATG7 activates ATG12 and GABARAPL1/GABARAPL2.

[Genes]
- PIK3C3 (137847909): phosphatidylinositol 3-kinase [K00914; EC 2.7.1.137]
- PPP2CB (137856301): serine/threonine-protein phosphatase 2A catalytic subunit [K04382; EC 3.1.3.16]
- PPP2CA (137864041): serine/threonine-protein phosphatase 2A catalytic subunit [K04382; EC 3.1.3.16]
- MTOR (137843499): serine/threonine-protein kinase mTOR [K07203; EC 2.7.11.1]
- RPTOR (137841611): regulatory associated protein of mTOR [K07204]
- MLST8 (137865148): target of rapamycin complex subunit LST8 [K08266]
- ULK2 (137842060): serine/threonine-protein kinase ULK2 [K08269; EC 2.7.11.1]
- ATG13 (137857391): autophagy-related protein 13 [K08331]
- PIK3R4 (137852619): phosphoinositide-3-kinase, regulatory subunit 4 [K08333; EC 2.7.11.1]
- BECN1 (137844425): beclin [K08334]
- ATG12 (137847627): ubiquitin-like protein ATG12 [K08336]
- ATG7 (137862239): ubiquitin-like modifier-activating enzyme ATG7 [K08337]
- ATG5 (137854430): autophagy-related protein 5 [K08339]
- GABARAPL1 (137841200): GABA(A) receptor-associated protein [K08341]
- GABARAPL2 (137861816): GABA(A) receptor-associated protein [K08341]
- 137849011: cysteine protease ATG4A-like [K08342; EC 3.4.22.-]
- 137859949: cysteine protease ATG4A-like [K08342; EC 3.4.22.-]
- 137863462: cysteine protease ATG4A isoform X1 [K08342; EC 3.4.22.-]
- ATG3 (137863474): ubiquitin-like-conjugating enzyme ATG3 [K08343]
- IGBP1 (137863698): immunoglobulin-binding protein 1 [K17606]
- ATG10 (137848003): ubiquitin-like-conjugating enzyme ATG10 [K17888]
- ATG16L1 (137860890): autophagy-related protein 16-1 [K17890]
- ATG2B (137856930): autophagy-related protein 2 [K17906]
- ATG9B (137851938): autophagy-related protein 9 [K17907]
- ATG9A (137858879): autophagy-related protein 9 [K17907]
- WIPI1 (137841936): autophagy-related protein 18 [K17908]
- WIPI2 (137864611): autophagy-related protein 18 [K17908]
- ATG101 (137845988): autophagy-related protein 101 [K19730]
